# LIPE
Organism: Homo sapiens
Modification: phosphorylation
Evidence: text mining, prediction, high-throughput screens or automatic expansion of pathway diagrams; not curated as such by hand; the effect may be indirect
Protein name: Hormone-sensitive lipase

Proteins and sites reported downstream:
LIPE: Ser660 [REACH; PMID 32041341]